# Nicotinate and nicotinamide metabolism - Rickettsia slovaca D-CWPP
KEGG pathway rsw00760
Organism: Rickettsia slovaca D-CWPP (Prokaryotes > Bacteria > Alphaproteobacteria > Rickettsia)
The steps and any description are KEGG's general ones. This genome's genes are matched to them by orthology.
Class: Metabolism > Metabolism of cofactors and vitamins

Reactions:
* NAD+ => NADP+. ATP + NAD+ <=> ADP + NADP+ (R00104, EC 2.7.1.23). Catalysed by NAD+ kinase: ppnK (MC3_03455).
* NAD+ <=> NADP+. NADPH + NAD+ + H+ <=> NADP+ + NADH + H+ (R13176, EC 7.1.1.1). Catalysed by proton-translocating NAD(P)+ transhydrogenase subunit alpha: MC3_07375, MC3_07380; proton-translocating NAD(P)+ transhydrogenase subunit beta: MC3_00635.
